EMBL GEMs Psychroflexus gondwanensis ACAM 44: Riboflavin metabolism
Organism: Psychroflexus gondwanensis ACAM 44
3 reactions and 3 genes.
The model file names no subsystems; reactions are grouped by the subsystem or pathway that their identifiers have in BiGG, VMH, KEGG or MetaCyc, so a group may be only a fragment of its pathway.

1. ACP1 FMN, EC 3.1.3.2
   FMN + H2O => Phosphate + Riboflavin  (cytosol)
   Genes: WP_003443067.1

2. GTP cyclohydrolase II
   GTP + 3 H2O => Formate + 2 H+ + Diphosphate + 2 5 Diamino 6 hydroxy 4 5 phosphoribosylamino pyrimidine  (cytosol)
   Genes: WP_003438369.1

3. Diaminohydroxyphosphoribosylaminopyrimidine deaminase
   H+ + H2O + 2 5 Diamino 6 hydroxy 4 5 phosphoribosylamino pyrimidine => 5-Amino-6-(5'-phosphoribosylamino)uracil + Ammonium  (cytosol)
   Genes: WP_003437407.1

Genes: WP_003443067.1, WP_003437407.1, WP_003438369.1